Myo-inositol biosynthesis in Galbula dea

Class: Polyol metabolism. Proteins placed by automatic annotation (unreviewed entries).

Sub-pathway: myo-inositol from D-glucose 6-phosphate
Step 1 of 2: inositol-3-phosphate synthase (EC 5.5.1.4). Genes: Isyna1a (GALDEA_R15436, A0A7K9SIM6)
  D-glucose 6-phosphate = 1D-myo-inositol 3-phosphate [RHEA:10716]
Step 2 of 2: inositol-phosphate phosphatase (EC 3.1.3.25). Genes: Impa2 (GALDEA_R04109, A0A7K9T1W3)
  a myo-inositol phosphate + H2O = myo-inositol + phosphate [RHEA:24056]

Not placed at a step:
Other members. Genes: Impa1 (GALDEA_R13001, A0A7K9SIB7)
